Lelliottia_amnigena_S47_bc47_testmultiplegenomes (TheMEMOLab/SalmonMicrobialGenomeAtlas_SMGA): Ascorbate and aldarate metabolism
Organism: Lelliottia amnigena
5 reactions and 3 genes.
The model file names no subsystems; reactions are grouped by the subsystem or pathway that their identifiers have in BiGG, VMH, KEGG or MetaCyc, so a group may be only a fragment of its pathway.

reaction | equation | compartment | EC | gene rule | PMID
R_rxn01989: D Glucarate hydro lyase | D-Glucarate → H2O + 5-Dehydro-4-deoxy-D-glucarate | cytosol | 4.2.1.40 | Lelliottia_amnigena_S47_bc47__testmultiplegenomes.RAST.CDS.4979 | -
R_rxn01990: 5 Dehydro 4 deoxy D glucarate tartronate semialdehyde lyase | 5-Dehydro-4-deoxy-D-glucarate ⇌ Pyruvate + 2-Hydroxy-3-oxopropanoate | cytosol | 4.1.2.20 | Lelliottia_amnigena_S47_bc47__testmultiplegenomes.RAST.CDS.4586 | -
R_rxn02346: R03277 | Pyruvate + 2-Hydroxy-3-oxopropanoate ⇌ 2dh3dglc | cytosol | 4.1.2.20 | Lelliottia_amnigena_S47_bc47__testmultiplegenomes.RAST.CDS.4586 | -
R_rxn03887: galactarate hydro lyase 5 dehydro 4 deoxy D glucarate forming | D Galactarate → H2O + 5-Dehydro-4-deoxy-D-glucarate | cytosol | 4.2.1.42 | Lelliottia_amnigena_S47_bc47__testmultiplegenomes.RAST.CDS.4584 | -
R_rxn07845: D glucarate hydro lyase | D-Glucarate → H2O + 2dh3dglc | cytosol | 4.2.1.40 | Lelliottia_amnigena_S47_bc47__testmultiplegenomes.RAST.CDS.4979 | -

Genes: Lelliottia_amnigena_S47_bc47__testmultiplegenomes.RAST.CDS.4979, Lelliottia_amnigena_S47_bc47__testmultiplegenomes.RAST.CDS.4586, Lelliottia_amnigena_S47_bc47__testmultiplegenomes.RAST.CDS.4584